Organism: Corallococcus sicarius. Proteins placed by automatic annotation (unreviewed entries).

Sub-pathway: dUMP from dCTP (dUTP route)
Step 2 of 2: dUTP diphosphatase (EC 3.6.1.23). Genes: dut (D7X12_27125, A0A3A8N3Q2)
  dUTP + H2O = dUMP + diphosphate + H(+) [RHEA:10248]

Pathway: dUMP biosynthesis (pyrimidine metabolism) in Corallococcus sicarius.
